Glycolysis / Gluconeogenesis - Shewanella chilikensis
KEGG pathway schk00010
Organism: Shewanella chilikensis (Prokaryotes > Bacteria > other Gammaproteobacteria > Shewanella)
Projected from a reference pathway through KEGG orthologs, so not all of it need apply to this organism.
Class: Metabolism > Carbohydrate metabolism

Gluconeogenesis, oxaloacetate => fructose-6P (module M00003, complete in this genome)
1. Oxaloacetate => Phosphoenolpyruvate. ATP + Oxaloacetate <=> ADP + Phosphoenolpyruvate + CO2 (R00341, EC 4.1.1.49). Catalysed by phosphoenolpyruvate carboxykinase (ATP): GII14_21330.
2. Phosphoenolpyruvate <=> 2-Phospho-D-glycerate. 2-Phospho-D-glycerate <=> Phosphoenolpyruvate + H2O (R00658, EC 4.2.1.11). Catalysed by enolase 1/2/3: GII14_15175.
3. 2-Phospho-D-glycerate <=> 3-Phospho-D-glycerate (R01518, EC 5.4.2.12). Catalysed by 2,3-bisphosphoglycerate-independent phosphoglycerate mutase: GII14_00230.
4. 3-Phospho-D-glycerate <=> 3-Phospho-D-glyceroyl phosphate. ATP + 3-Phospho-D-glycerate <=> ADP + 3-Phospho-D-glyceroyl phosphate (R01512, EC 2.7.2.3). Catalysed by phosphoglycerate kinase: pgk (GII14_17490).
5. 3-Phospho-D-glyceroyl phosphate <=> D-Glyceraldehyde 3-phosphate. D-Glyceraldehyde 3-phosphate + Orthophosphate + NAD+ <=> 3-Phospho-D-glyceroyl phosphate + NADH + H+ (R01061, EC 1.2.1.12). Catalysed by glyceraldehyde 3-phosphate dehydrogenase (phosphorylating): gap (GII14_11030), GII14_11040.
6. D-Glyceraldehyde 3-phosphate <=> Glycerone phosphate (R01015, EC 5.3.1.1). Catalysed by triosephosphate isomerase (TIM): GII14_05260.
7. Glycerone phosphate + D-Glyceraldehyde 3-phosphate <=> D-Fructose 1,6-bisphosphate. D-Fructose 1,6-bisphosphate <=> Glycerone phosphate + D-Glyceraldehyde 3-phosphate (R01068, EC 4.1.2.13). Catalysed by fructose-bisphosphate aldolase, class II: GII14_17485.
8. D-Fructose 1,6-bisphosphate => D-Fructose 6-phosphate. D-Fructose 1,6-bisphosphate + H2O <=> D-Fructose 6-phosphate + Orthophosphate (R00762, EC 3.1.3.11). Catalysed by fructose-1,6-bisphosphatase I: GII14_17985.

Pyruvate oxidation, pyruvate => acetyl-CoA (module M00307, complete in this genome)
1. Pyruvate + Thiamin diphosphate => 2-(alpha-Hydroxyethyl)thiamine diphosphate. Pyruvate + Thiamin diphosphate <=> 2-(alpha-Hydroxyethyl)thiamine diphosphate + CO2 (R00014, EC 1.2.4.1). Catalysed by pyruvate dehydrogenase E1 component: aceE (GII14_02090).
2. 2-(alpha-Hydroxyethyl)thiamine diphosphate + Enzyme N6-(lipoyl)lysine <=> [Dihydrolipoyllysine-residue acetyltransferase] S-acetyldihydrolipoyllysine + Thiamin diphosphate (R03270, EC 1.2.4.1). Catalysed by pyruvate dehydrogenase E1 component: aceE.
3. [Dihydrolipoyllysine-residue acetyltransferase] S-acetyldihydrolipoyllysine <=> Acetyl-CoA + Enzyme N6-(dihydrolipoyl)lysine. Acetyl-CoA + Enzyme N6-(dihydrolipoyl)lysine <=> CoA + [Dihydrolipoyllysine-residue acetyltransferase] S-acetyldihydrolipoyllysine (R02569, EC 2.3.1.12). Catalysed by pyruvate dehydrogenase E2 component (dihydrolipoyllysine-residue acetyltransferase): aceF (GII14_02095).
* Alternative to steps 1-3: Pyruvate => Acetyl-CoA. Pyruvate + CoA + NAD+ <=> Acetyl-CoA + CO2 + NADH + H+ (R00209, EC 1.2.1.104). Catalysed by pyruvate dehydrogenase E1 component: aceE; dihydrolipoyl dehydrogenase: lpdA (GII14_02100); pyruvate dehydrogenase E2 component (dihydrolipoyllysine-residue acetyltransferase): aceF.
4. Enzyme N6-(dihydrolipoyl)lysine <=> Enzyme N6-(lipoyl)lysine. Enzyme N6-(dihydrolipoyl)lysine + NAD+ <=> Enzyme N6-(lipoyl)lysine + NADH + H+ (R07618, EC 1.8.1.4). Catalysed by dihydrolipoyl dehydrogenase: lpdA.

Glycolysis (Embden-Meyerhof pathway), glucose => pyruvate (module M00001, partly present)
1. alpha-D-Glucose => alpha-D-Glucose 6-phosphate. Reaction R01786 or R02189 or R09085. No gene is listed for this step.
2. alpha-D-Glucose 6-phosphate <=> D-Fructose 6-phosphate (R13199, EC 5.3.1.9). Catalysed by glucose-6-phosphate isomerase: GII14_15965.
3. D-Fructose 6-phosphate => D-Fructose 1,6-bisphosphate. Reaction R00756 or R05805. No gene is listed for this step.
4. D-Fructose 1,6-bisphosphate <=> Glycerone phosphate + D-Glyceraldehyde 3-phosphate. Reaction R01068 (GII14_17485), as in step 7 of module M00003.
5. Glycerone phosphate <=> D-Glyceraldehyde 3-phosphate. Reaction R01015 (GII14_05260), as in step 6 of module M00003.
6. D-Glyceraldehyde 3-phosphate <=> 3-Phospho-D-glyceroyl phosphate. Reaction R01061 (gap, GII14_11040), as in step 5 of module M00003.
7. 3-Phospho-D-glyceroyl phosphate <=> 3-Phospho-D-glycerate. Reaction R01512 (pgk), as in step 4 of module M00003.
8. 3-Phospho-D-glycerate <=> 2-Phospho-D-glycerate. Reaction R01518 (GII14_00230), as in step 3 of module M00003.
9. 2-Phospho-D-glycerate <=> Phosphoenolpyruvate. Reaction R00658 (GII14_15175), as in step 2 of module M00003.
10. Phosphoenolpyruvate => Pyruvate. ATP + Pyruvate <=> ADP + Phosphoenolpyruvate (R00200, EC 2.7.1.40). Catalysed by pyruvate kinase: pyk (GII14_12465).

Further reactions
* alpha-D-Glucose <=> beta-D-Glucose (R01602, EC 5.1.3.3). Catalysed by aldose 1-epimerase: GII14_02455.
* alpha-D-Glucose 6-phosphate <=> beta-D-Glucose 6-phosphate (R02739, EC 5.1.3.15, 5.3.1.9). Catalysed by glucose-6-phosphate 1-epimerase: GII14_09830; glucose-6-phosphate isomerase: GII14_15965.
* alpha-D-Glucose 6-phosphate <=> beta-D-Fructose 6-phosphate (R02740, EC 5.3.1.9). Catalysed by glucose-6-phosphate isomerase: GII14_15965.
* Pyruvate <=> Phosphoenolpyruvate. ATP + Pyruvate + H2O <=> AMP + Phosphoenolpyruvate + Orthophosphate (R00199, EC 2.7.9.2). Catalysed by pyruvate, water dikinase: ppsA (GII14_09610).
* Acetate => Acetyl-CoA. ATP + Acetate + CoA <=> AMP + Diphosphate + Acetyl-CoA (R00235, EC 6.2.1.1). Catalysed by acetyl-CoA synthetase: acs (GII14_10125).
* Acetaldehyde <=> Acetate. Acetaldehyde + NADP+ + H2O <=> Acetate + NADPH + H+ (R00711, EC 1.2.1.-). Catalysed by aldehyde dehydrogenase: GII14_20685.
* Ethanol <=> Acetaldehyde. Ethanol + NAD+ <=> Acetaldehyde + NADH + H+ (R00754, EC 1.1.1.1). Catalysed by S-(hydroxymethyl)glutathione dehydrogenase / alcohol dehydrogenase: GII14_09575; acetaldehyde dehydrogenase / alcohol dehydrogenase: adhE (GII14_11765); alcohol dehydrogenase: yiaY (GII14_15650).
* D-Glucose 1-phosphate <=> alpha-D-Glucose 6-phosphate (R00959, EC 5.4.2.2). Catalysed by phosphoglucomutase: GII14_11825.
* D-Glucose => alpha-D-Glucose 6-phosphate. Protein N(pi)-phospho-L-histidine + D-Glucose <=> Protein histidine + alpha-D-Glucose 6-phosphate (R02738, EC 2.7.1.199). Catalysed by sugar PTS system EIIA component: GII14_12335; glucose PTS system EIICB or EIICBA component: GII14_15485.
* Salicin => Salicin 6-phosphate. Protein N(pi)-phospho-L-histidine + Salicin <=> Protein histidine + Salicin 6-phosphate (R04394, EC 2.7.1.-). Catalysed by sugar PTS system EIIA component: GII14_12335.
* Arbutin => Arbutin 6-phosphate. Protein N(pi)-phospho-L-histidine + Arbutin <=> Protein histidine + Arbutin 6-phosphate (R05132, EC 2.7.1.-). Catalysed by sugar PTS system EIIA component: GII14_12335.

Modules complete in this genome
* Glycolysis, core module involving three-carbon compounds (M00002)
* Gluconeogenesis, oxaloacetate => fructose-6P (M00003)
* Pyruvate oxidation, pyruvate => acetyl-CoA (M00307)
